DUMP biosynthesis in Ophiocordyceps unilateralis

Class: Pyrimidine metabolism. Proteins placed by automatic annotation (unreviewed entries).

Sub-pathway: dUMP from dCTP (dUTP route)
Step 2 of 2: dUTP diphosphatase (EC 3.6.1.23). Genes: XA68_11916 (A0A2A9PFG6)
  dUTP + H2O = dUMP + diphosphate + H(+) [RHEA:10248]
